A KEGG organism pathway
Organism: Corynebacterium pseudokroppenstedtii (Prokaryotes > Bacteria > Actinomycetota > Corynebacterium)
Projected from a reference pathway through KEGG orthologs, so not all of it need apply to this organism.
Only part of this genome's gene assignments is listed here.

Reactions
  Phosphatidate => CDP-diacylglycerol. CTP + Phosphatidate <=> Diphosphate + CDP-diacylglycerol (R01799, EC 2.7.7.41). Catalysed by phosphatidate cytidylyltransferase: Q0N40_06145.
  Phosphatidylcholine => Choline phosphate + 1,2-Diacyl-sn-glycerol. Phosphatidylcholine + H2O <=> 1,2-Diacyl-sn-glycerol + Choline phosphate (R01312, EC 3.1.4.3). Catalysed by phospholipase C: Q0N40_01785.
  sn-Glycero-3-phosphocholine => sn-Glycerol 3-phosphate + Choline. sn-Glycero-3-phosphocholine + H2O <=> Choline + sn-Glycerol 3-phosphate (R01030, EC 3.1.4.46). Catalysed by glycerophosphoryl diester phosphodiesterase: Q0N40_02395.
  Phosphatidylethanolamine => Ethanolamine phosphate + 1,2-Diacyl-sn-glycerol. Phosphatidylethanolamine + H2O <=> 1,2-Diacyl-sn-glycerol + Ethanolamine phosphate (R02052, EC 3.1.4.3). Catalysed by phospholipase C: Q0N40_01785.
  Ethanolamine <=> Acetaldehyde. Ethanolamine <=> Acetaldehyde + Ammonia (R00749, EC 4.3.1.7). Catalysed by ethanolamine ammonia-lyase small subunit: eutC (Q0N40_00660).
  sn-Glycero-3-phosphoethanolamine => Ethanolamine + sn-Glycerol 3-phosphate. sn-Glycero-3-phosphoethanolamine + H2O <=> Ethanolamine + sn-Glycerol 3-phosphate (R01470, EC 3.1.4.46). Catalysed by glycerophosphoryl diester phosphodiesterase: Q0N40_02395.
  CDP-diacylglycerol => Phosphatidylglycerophosphate. CDP-diacylglycerol + sn-Glycerol 3-phosphate <=> CMP + Phosphatidylglycerophosphate (R01801, EC 2.7.8.5). Catalysed by CDP-diacylglycerol---glycerol-3-phosphate 3-phosphatidyltransferase: pgsA (Q0N40_05930).
  Phosphatidylglycerol => 1,2-Diacyl-sn-glycerol + 1,2-Diacyl-sn-glycerol. Phosphatidylglycerol + H2O <=> 1,2-Diacyl-sn-glycerol + sn-Glycerol 3-phosphate (R02027, EC 3.1.4.3). Catalysed by phospholipase C: Q0N40_01785.

Name of this pathway: Glycerophospholipid metabolism - Corynebacterium pseudokroppenstedtii
KEGG pathway cpsk00564
Class: Metabolism > Lipid metabolism
